Organism: Companilactobacillus mindensis DSM 14500. Proteins placed by automatic annotation (unreviewed entries).

Sub-pathway: D-ribose 5-phosphate from beta-D-ribopyranose
Step 1 of 2: D-ribose pyranase (EC 5.4.99.62). Genes: rbsD (FD29_GL001330, A0A0R1QLC3)
  beta-D-ribopyranose = beta-D-ribofuranose [RHEA:25432]
Step 2 of 2: ribokinase (EC 2.7.1.15). Genes: rbsK (FD29_GL001329, A0A0R1QEK5)
  D-ribose + ATP = D-ribose 5-phosphate + ADP + H(+) [RHEA:13697]

Not placed at a step:
Member: tagatose-6-phosphate kinase (EC 2.7.1.144); deoxyribokinase (EC 2.7.1.229). Genes: deoK (FD29_GL000421, A0A0R1QP99)
  D-tagatofuranose 6-phosphate + ATP = D-tagatofuranose 1,6-bisphosphate + ADP + H(+) [RHEA:12420]
  2-deoxy-D-ribose + ATP = 2-deoxy-D-ribose 5-phosphate + ADP + H(+) [RHEA:30871]

Pathway: D-ribose degradation (carbohydrate metabolism) in Companilactobacillus mindensis DSM 14500.
